A KEGG organism pathway
Organism: Candidatus Nitrosopelagicus brevis (Prokaryotes > Archaea > Nitrososphaerota > Nitrosopelagicus)
The steps and any description are KEGG's general ones. This genome's genes are matched to them by orthology.

Reaction sequence 1 (genes listed for only part of it)
(1) GTP => Formamidopyrimidine nucleoside triphosphate. GTP + H2O <=> Formamidopyrimidine nucleoside triphosphate (R00428, EC 3.5.4.16). Catalysed by GTP cyclohydrolase IA: folE (T478_0034).
(2) Formamidopyrimidine nucleoside triphosphate => 2,5-Diaminopyrimidine nucleoside triphosphate. Formamidopyrimidine nucleoside triphosphate + H2O <=> 2,5-Diaminopyrimidine nucleoside triphosphate + Formate (R05046, EC 3.5.4.16). Catalysed by GTP cyclohydrolase IA: folE.
(3) 2,5-Diaminopyrimidine nucleoside triphosphate <=> 2,5-Diamino-6-(5'-triphosphoryl-3',4'-trihydroxy-2'-oxopentyl)-amino-4-oxopyrimidine (R05048, EC 3.5.4.16). Catalysed by GTP cyclohydrolase IA: folE.
(4) 2,5-Diamino-6-(5'-triphosphoryl-3',4'-trihydroxy-2'-oxopentyl)-amino-4-oxopyrimidine => 7,8-Dihydroneopterin 3'-triphosphate. 7,8-Dihydroneopterin 3'-triphosphate + H2O <=> 2,5-Diamino-6-(5'-triphosphoryl-3',4'-trihydroxy-2'-oxopentyl)-amino-4-oxopyrimidine (R04639, EC 3.5.4.16). Catalysed by GTP cyclohydrolase IA: folE.
(5) 7,8-Dihydroneopterin 3'-triphosphate => 6-Carboxy-5,6,7,8-tetrahydropterin. 7,8-Dihydroneopterin 3'-triphosphate + H2O <=> 6-Carboxy-5,6,7,8-tetrahydropterin + Acetaldehyde + Triphosphate (R09959, EC 4.1.2.50). Catalysed by 6-pyruvoyltetrahydropterin/6-carboxytetrahydropterin synthase: T478_0278.
(6) 6-Carboxy-5,6,7,8-tetrahydropterin => 7-Carboxy-7-carbaguanine. 6-Carboxy-5,6,7,8-tetrahydropterin <=> 7-Carboxy-7-carbaguanine + Ammonia (R10002, EC 4.3.99.3). Catalysed by 7-carboxy-7-deazaguanine synthase: T478_0842.
(7) 7-Carboxy-7-carbaguanine => 7-Cyano-7-carbaguanine. 2 ATP + Ammonia + 7-Carboxy-7-carbaguanine <=> 2 AMP + 2 Diphosphate + 7-Cyano-7-carbaguanine (R09978, EC 6.3.4.20). Catalysed by 7-cyano-7-deazaguanine synthase: T478_0036.
(8) 7-Cyano-7-carbaguanine => 7-Aminomethyl-7-carbaguanine. Reaction R07605. No gene is listed for this step.

Further reactions
  6-(Hydroxymethyl)-7,8-dihydropterin => 6-Hydroxymethyl-7,8-dihydropterin diphosphate. ATP + 6-(Hydroxymethyl)-7,8-dihydropterin <=> AMP + 6-Hydroxymethyl-7,8-dihydropterin diphosphate (R03503, EC 2.7.6.3). Catalysed by 2-amino-4-hydroxy-6-hydroxymethyldihydropteridine diphosphokinase: T478_1275.
  6-(Hydroxymethyl)-7,8-dihydropterin => Dihydropteroate. 6-(Hydroxymethyl)-7,8-dihydropterin + 4-Aminobenzoate <=> Dihydropteroate + H2O (R03066, EC 2.5.1.15). Catalysed by dihydropteroate synthase: folP (T478_1276).
  6-Hydroxymethyl-7,8-dihydropterin diphosphate => Dihydropteroate. 6-Hydroxymethyl-7,8-dihydropterin diphosphate + 4-Aminobenzoate <=> Diphosphate + Dihydropteroate (R03067, EC 2.5.1.15). Catalysed by dihydropteroate synthase: folP.
  7,8-Dihydroneopterin 3'-triphosphate => 6-Pyruvoyltetrahydropterin. 7,8-Dihydroneopterin 3'-triphosphate <=> 6-Pyruvoyltetrahydropterin + Triphosphate (R04286, EC 4.2.3.12). Catalysed by 6-pyruvoyltetrahydropterin/6-carboxytetrahydropterin synthase: T478_0278.
  4a-Hydroxytetrahydrobiopterin => Dihydrobiopterin. 4a-Hydroxytetrahydrobiopterin <=> Dihydrobiopterin + H2O (R04734, EC 4.2.1.96). Catalysed by 4a-hydroxytetrahydrobiopterin dehydratase: phhB (T478_0326).

Compounds on the reference map, across all species
GTP; Tetrahydrofolate; 5-Phospho-alpha-D-ribose 1-diphosphate; 4-Hydroxybenzoate; Chorismate; Glycolaldehyde; Dihydrobiopterin; Tetrahydrobiopterin; Dihydrofolate; Folate; 4-Aminobenzoate; Sepiapterin; Dihydropteroate; 5,6,7,8-Tetrahydromethanopterin; 6-(Hydroxymethyl)-7,8-dihydropterin; 2,5-Diamino-6-(5-phospho-D-ribosylamino)pyrimidin-4(3H)-one; Pyrimidodiazepine; 7,8-Dihydrobiopterin; THF-polyglutamate; 6-Pyruvoyltetrahydropterin; 6-Lactoyl-5,6,7,8-tetrahydropterin; 6-Hydroxymethyl-7,8-dihydropterin diphosphate; 7,8-Dihydroneopterin; 7,8-Dihydroneopterin 3'-triphosphate; Formamidopyrimidine nucleoside triphosphate; 2,5-Diaminopyrimidine nucleoside triphosphate; Molybdopterin; Dihydroneopterin phosphate; Neopterin; 7,8-Dihydromethanopterin; 2,5-Diamino-6-(5'-triphosphoryl-3',4'-trihydroxy-2'-oxopentyl)-amino-4-oxopyrimidine; Biopterin; THF-L-glutamate; 4-Amino-4-deoxychorismate; 4a-Hydroxytetrahydrobiopterin; 7-Cyano-7-carbaguanine; 7-Aminomethyl-7-carbaguanine; Molybdoenzyme molybdenum cofactor; Precursor Z; Tetrahydrosarcinapterin; Adenylated molybdopterin; Guanylyl molybdenum cofactor; 6-Carboxy-5,6,7,8-tetrahydropterin; 7-Carboxy-7-carbaguanine; L-threo-Tetrahydrobiopterin; 4-(beta-D-Ribofuranosyl)aniline 5'-phosphate; N-[(7,8-Dihydropterin-6-yl)methyl]-4-(beta-D-ribofuranosyl)aniline 5'-phosphate; 7,8-Dihydroneopterin 2'-phosphate; 7,8-Dihydroneopterin 2',3'-cyclic phosphate; 5,6,7,8-Tetrahydromonapterin; 7,8-Dihydromonapterin; 7,8-Dihydroxanthopterin; 7,8-Dihydromonapterin 3'-triphosphate; 4-(beta-D-Ribofuranosyl)phenol 5'-phosphate; (8S)-3',8-Cyclo-7,8-dihydroguanosine 5'-triphosphate; Cytidylyl molybdenum cofactor; Thio-molybdenum cofactor; 6-(1'-Hydroxy-2'-oxopropyl)-tetrahydropterin

Name of this pathway: Folate biosynthesis - Candidatus Nitrosopelagicus brevis
KEGG pathway nbv00790
Class: Metabolism > Metabolism of cofactors and vitamins

Related pathways
  Purine metabolism; Benzoate degradation; Phenylalanine, tyrosine and tryptophan biosynthesis; One carbon pool by folate; Methane metabolism
